UMP biosynthesis via salvage pathway in Shinella zoogloeoides

Class: Pyrimidine metabolism. Proteins placed by automatic annotation (unreviewed entries).

Sub-pathway: UMP from uracil
Step 1 of 1: uracil phosphoribosyltransferase (EC 2.4.2.9). Genes: upp (GR156_16810, A0A6N8TFD2)
  UMP + diphosphate = 5-phospho-alpha-D-ribose 1-diphosphate + uracil [RHEA:13017]
